AGORA2 Mageeibacillus indolicus UPII9 5: Ubiquinone and other terpenoid-quinone biosynthesis
Organism: Mageeibacillus indolicus UPII9 5
15 reactions.
Reactions are grouped by the subsystem they have in other AGORA2 strains.

reaction | equation | compartment | EC | gene rule | PMID
AMMQT8: S-adenosylmethione:2-demthylmenaquinone methyltransferase (menaquinone 8) | 2-Demethylmenaquinone 8 + S-Adenosyl-L-methionine → S-Adenosyl-L-homocysteine + proton + Menaquinone 8 | cytoplasm | - | - | -
HBZOPT: Hydroxybenzoate octaprenyltransferase | 4-hydroxybenzoate + all-trans-Octaprenyl diphosphate → 3-Octaprenyl-4-hydroxybenzoate + Diphosphate | cytoplasm | 2.5.1.39 | - | -
OPHBDC: Octaprenyl-hydroxybenzoate decarboxylase | 3-Octaprenyl-4-hydroxybenzoate + proton → 2-Octaprenylphenol + Carbon dioxide | cytoplasm | 4.1.1.- | - | -
OPHHX3: 2-Octaprenylphenol hydroxylase (anaerobic) | 2-Octaprenylphenol + 2 ATP + 3 Water + Nicotinamide adenine dinucleotide → 2-Octaprenyl-6-hydroxyphenol + 2 ADP + 3 proton + Nicotinamide adenine dinucleotide - reduced + 2 hydrogenphosphate | cytoplasm | - | - | -
OHPHM: 2-octaprenyl-6-hydroxyphenol methylase | 2-Octaprenyl-6-hydroxyphenol + S-Adenosyl-L-methionine → 2-Octaprenyl-6-methoxyphenol + S-Adenosyl-L-homocysteine + proton | cytoplasm | 2.1.1.222, 2.1.1.64 | - | -
OMPHHX3: 2-octaprenyl-6-methoxyphenol hydroxylase (anaerobic) | 2-Octaprenyl-6-methoxyphenol + 2 ATP + 3 Water + Nicotinamide adenine dinucleotide → 2-Octaprenyl-6-methoxy-1,4-benzoquinol + 2 ADP + 3 proton + Nicotinamide adenine dinucleotide - reduced + 2 hydrogenphosphate | cytoplasm | 1.14.13.- | - | -
OMBZLM: 2-Octaprenyl-6-methoxy-benzoquinol methylase | 2-Octaprenyl-6-methoxy-1,4-benzoquinol + S-Adenosyl-L-methionine → 2-Octaprenyl-3-methyl-6-methoxy- 1,4-benzoquinol + S-Adenosyl-L-homocysteine + proton | cytoplasm | 2.1.1.201 | - | -
OMMBLHX3: 2-Octaprenyl-3-methyl-6-methoxy-1,4-benzoquinol hydroxylase (anaerobic) | 2-Octaprenyl-3-methyl-6-methoxy- 1,4-benzoquinol + 2 ATP + 3 Water + Nicotinamide adenine dinucleotide → 2-Octaprenyl-3-methyl-5-hydroxy-6-methoxy-1,4-benzoquinol + 2 ADP + 3 proton + Nicotinamide adenine dinucleotide - reduced + 2 hydrogenphosphate | cytoplasm | 1.14.13.- | - | -
DMQMT: 3-Dimethylubiquinonol 3-methyltransferase | 2-Octaprenyl-3-methyl-5-hydroxy-6-methoxy-1,4-benzoquinol + S-Adenosyl-L-methionine → S-Adenosyl-L-homocysteine + proton + Ubiquinol-8 | cytoplasm | 2.1.1.64 | - | -
ICHORS: isochorismate synthase | chorismate ⇌ Isochorismate | cytoplasm | 5.4.99.6 | - | -
2S6HCC: 2 succinyl 6 hydroxy 2 4 cyclohexadiene 1 carboxylate synthase | 2-Oxoglutarate + proton + Isochorismate ⇌ 2-Succinyl-6-hydroxy-2,4-cyclohexadiene-1-carboxylate + Carbon dioxide + Pyruvate | cytoplasm | 4.2.99.20, 2.2.1.9 | - | -
SUCBZS: O-succinylbenzoate-CoA synthase | 2-Succinyl-6-hydroxy-2,4-cyclohexadiene-1-carboxylate → Water + o-Succinylbenzoate | cytoplasm | 4.2.1.- | - | -
SUCBZL: o-succinylbenzoate-CoA ligase | ATP + Coenzyme A + o-Succinylbenzoate → AMP + Diphosphate + O-Succinylbenzoyl-CoA | cytoplasm | 6.2.1.26 | - | -
NPHS: naphthoate synthase | O-Succinylbenzoyl-CoA → Coenzyme A + 1,4-Dihydroxy-2-naphthoate | cytoplasm | 4.1.3.36 | - | -
DHNAOT4: 1,4-dihydroxy-2-naphthoate octaprenyltransferase | 1,4-Dihydroxy-2-naphthoate + proton + all-trans-Octaprenyl diphosphate → 2-Demethylmenaquinol 8 + Carbon dioxide + Diphosphate | cytoplasm | 2.5.1.74 | - | -